Organism: Mus musculus (translated from human by orthology)
Evidence: text mining, prediction, high-throughput screens or automatic expansion of pathway diagrams; not curated as such by hand

Text-mined or predicted regulation:
Transcription factors without a cited paper, each regulates transcription of [this gene product]: Ctcf, Egr1, Foxp1, Tfap2c [PAZAR, DoRothEA confidence D]; Mbd3 [ReMap, DoRothEA confidence D]

Target: Rasl10a
Identifier: Q8K5A4
Protein name: Ras-like protein family member 10A